A KEGG organism pathway
Organism: Hyaena hyaena (striped hyena) (Eukaryotes > Animals > Mammals > Carnivora)
Genes are placed on KEGG's reference pathway by orthology. The organism may not use every step.

[Interactions and regulation (reference wiring, genes placed by orthology)]
* ADIPOQ acts indirectly on SLC2A4.
* INS activates INSR.
* INSR activates IRS1 and IRS1 group (IRS1, IRS2, IRS4, 120223687 [IRS3]).
* INSR acts indirectly on MAPK1/MAPK3.
* IRS1 group activates PIK3CB group (PIK3CB, PIK3CD, PIK3CA, PIK3R1, PIK3R2, 120247089 [PIK3R1_2_3]).
* PIK3CB group acts indirectly on SLC2A4, MTOR and PRKCZ.
* PRKCZ inhibits IRS1 group by phosphorylation.
* MTOR inhibits IRS1 group by phosphorylation.
* IRS1 activates PIK3CB group.
* MAPK1/MAPK3 acts indirectly on IRS1 group.
* TNF acts indirectly on IKBKB, MAPK8/MAPK10/MAPK9 and MTOR.
* MAPK8/MAPK10/MAPK9 inhibits IRS1 group by phosphorylation.
* MAPK8/MAPK10/MAPK9 is linked to Fatty acid (relation type not given).
* IKBKB inhibits IRS1 group by phosphorylation.
* IKBKB is linked to Fatty acid (relation type not given).
* SOCS1 group (SOCS1, SOCS2, SOCS3, SOCS4) inhibits IRS1 group and INSR.
* PRKCE/PRKCD inhibits IRS1 group by phosphorylation.
* PRKCE/PRKCD is linked to D-Glucose (relation type not given).
* PDX1 induces expression of INS.
* ABCC8 is linked to ATP (relation type not given).
* ABCC8 acts indirectly on CACNA1A group (CACNA1A, CACNA1B, CACNA1C, CACNA1D, CACNA1E, CACNA1G).
* CACNA1A group is linked to INS via Calcium cation.
* KCNJ11 is linked to ATP and Potassium cation (relation type not given).
* KCNJ11 acts indirectly on CACNA1A group.
* MAFA induces expression of INS.
* SLC2A2 is linked to D-Glucose (relation type not given).
* HK1 group (HK1, HKDC1, HK3, HK2, GCK) is linked to D-Glucose (relation type not given).
* HK1 group acts indirectly on PKM/PKLR.
* PKM/PKLR is linked to Pyruvate (relation type not given).

[Genes]
* HK1 (120232483): hexokinase-1 isoform X1 [K00844; EC 2.7.1.1]
* HKDC1 (120232497): hexokinase HKDC1 isoform X1 [K00844; EC 2.7.1.1]
* HK3 (120236784): hexokinase-3 [K00844; EC 2.7.1.1]
* HK2 (120237003): hexokinase-2 [K00844; EC 2.7.1.1]
* PKM (120235515): pyruvate kinase PKM isoform X1 [K00873; EC 2.7.1.40]
* PIK3CB (120220979): phosphatidylinositol 4,5-bisphosphate 3-kinase catalytic subunit beta isoform [K00922; EC 2.7.1.153]
* PIK3CD (120233608): phosphatidylinositol 4,5-bisphosphate 3-kinase catalytic subunit delta isoform isoform X1 [K00922; EC 2.7.1.153]
* PIK3CA (120246696): phosphatidylinositol 4,5-bisphosphate 3-kinase catalytic subunit alpha isoform [K00922; EC 2.7.1.153]
* PIK3R1 (120219997): phosphatidylinositol 3-kinase regulatory subunit alpha isoform X1 [K02649]
* PIK3R2 (120239233): phosphatidylinositol 3-kinase regulatory subunit beta [K02649]
* 120247089: phosphoinositide-3-kinase regulatory subunit alpha/beta/delta [K02649]
* TNF (120221913): tumor necrosis factor [K03156]
* CACNA1A (120245276): voltage-dependent P/Q-type calcium channel subunit alpha-1A isoform X1 [K04344]
* MAPK1 (120238830): mitogen-activated protein kinase 1 isoform X1 [K04371; EC 2.7.11.24]
* MAPK3 (120242212): mitogen-activated protein kinase 3 isoform X1 [K04371; EC 2.7.11.24]
* MAPK8 (120232781): mitogen-activated protein kinase 8 isoform X1 [K04440; EC 2.7.11.24]
* MAPK10 (120244180): mitogen-activated protein kinase 10 isoform X1 [K04440; EC 2.7.11.24]
* MAPK9 (120245677): mitogen-activated protein kinase 9 isoform X1 [K04440; EC 2.7.11.24]
* INS (120226896): insulin [K04526]
* INSR (120244875): insulin receptor isoform X1 [K04527; EC 2.7.10.1]
* SOCS1 (120232701): suppressor of cytokine signaling 1 [K04694]
* SOCS2 (120234661): suppressor of cytokine signaling 2 [K04695]
* SOCS3 (120228297): suppressor of cytokine signaling 3 [K04696]
* SOCS4 (120237265): suppressor of cytokine signaling 4 [K04697]
* CACNA1B (120222772): voltage-dependent N-type calcium channel subunit alpha-1B [K04849]
* CACNA1C (120243774): voltage-dependent L-type calcium channel subunit alpha-1C [K04850]
* CACNA1D (120239388): voltage-dependent L-type calcium channel subunit alpha-1D isoform X1 [K04851]
* CACNA1E (120243238): voltage-dependent R-type calcium channel subunit alpha-1E isoform X1 [K04852]
* CACNA1G (120229078): voltage-dependent T-type calcium channel subunit alpha-1G isoform X1 [K04854]
* KCNJ11 (120234784): potassium inwardly-rectifying channel subfamily J member 11 [K05004]
* ABCC8 (120234808): ATP-binding cassette subfamily C (CFTR/MRP) member 8 [K05032]
* PRKCD (120239415): protein kinase C delta type [K06068; EC 2.7.11.13]
* IRS2 (120228369): insulin receptor substrate 2 [K07187]
* SLC2A4 (120231407): MFS transporter, SP family, solute carrier family 2 (facilitated glucose transporter), member 4 [K07191]
* MTOR (120233604): serine/threonine-protein kinase mTOR [K07203; EC 2.7.11.1]
* IKBKB (120233999): inhibitor of nuclear factor kappa-B kinase subunit beta [K07209; EC 2.7.11.10]
* ADIPOQ (120238116): adiponectin [K07296]
* SLC2A2 (120234618): MFS transporter, SP family, solute carrier family 2 (facilitated glucose transporter), member 2 [K07593]
* PDX1 (120246839): insulin promoter factor 1 [K07594]
* MAFA (120246483): transcription factor MAFA [K07595]
* PKLR (120244657): pyruvate kinase PKLR [K12406; EC 2.7.1.40]
* GCK (120238910): hexokinase-4 isoform X1 [K12407; EC 2.7.1.2]
* IRS1 (120249142): insulin receptor substrate 1 [K16172]
* 120223687: insulin receptor substrate 3 [K17445]
* IRS4 (120232651): insulin receptor substrate 4 [K17446]
* PRKCE (120224286): novel protein kinase C epsilon type [K18050; EC 2.7.11.13]
* PRKCZ (120242512): protein kinase C zeta type [K18952; EC 2.7.11.13]

The pathway described above: Type II diabetes mellitus - Hyaena hyaena (striped hyena)
KEGG pathway hhv04930
Class: Human Diseases > Endocrine and metabolic disease
